Fe-Mo cofactor biosynthesis in Cereibacter azotoformans

Class: Cofactor biosynthesis. Proteins placed by automatic annotation (unreviewed entries).

Other members. Genes: C8J28_10618 (A0A2T5K8X0), C8J28_10628 (A0A2T5K8Y1), C8J28_10617 (A0A2T5K905)
